Organism: Rohdeia mirabilis. Proteins placed by automatic annotation (unreviewed entries).

Sub-pathway: sulfite from sulfate
Step 2 of 3: adenylyl-sulfate kinase (EC 2.7.1.25). Genes: sat (Pla163_32380, A0A518D3R4)
  adenosine 5'-phosphosulfate + ATP = 3'-phosphoadenylyl sulfate + ADP + H(+) [RHEA:24152]

Pathway: hydrogen sulfide biosynthesis (sulfur metabolism) in Rohdeia mirabilis.
